MapMan bin: RNA processing > organelle machinery > pre-mRNA splicing > plastidial RNA splicing > group-II intron splicing > RNA helicase (ISE2)
Species: Trifolium pratense
Database: MapMan bin assignment (PLAZA 5.0)
Identifier: 16.11.4.1.1.3
Parent bin: RNA processing > organelle machinery > pre-mRNA splicing > plastidial RNA splicing > group-II intron splicing

Genes assigned to this bin (1):
- TPR.G17327
